FMN biosynthesis in Pseudomonas jinjuensis

Class: Cofactor biosynthesis. Proteins placed by automatic annotation (unreviewed entries).

Sub-pathway: FMN from riboflavin (ATP route)
Step 1 of 1: riboflavin kinase (EC 2.7.1.26); FAD synthase (EC 2.7.7.2). Genes: SAMN05216193_11655 (A0A1H0MMI2)
  riboflavin + ATP = FMN + ADP + H(+) [RHEA:14357]
  FMN + ATP + H(+) = FAD + diphosphate [RHEA:17237]
